A KEGG organism pathway
Organism: Alcaligenes aquatilis (Prokaryotes > Bacteria > Betaproteobacteria > Alcaligenes)
The steps and any description are KEGG's general ones. This genome's genes are matched to them by orthology.
Only part of this genome's gene assignments is listed here.

Reactions
- 3-[(3aS,4S,5R,7aS)-5-Hydroxy-7a-methyl-1-oxooctahydro-1H-inden-4-yl]-3-oxopropanoyl-CoA => Acetyl-CoA + (3aS,4S,5R,7aS)-5-Hydroxy-7a-methyl-1-oxooctahydro-1H-indene-4-carboxyl-CoA. 3-[(3aS,4S,5R,7aS)-5-Hydroxy-7a-methyl-1-oxooctahydro-1H-inden-4-yl]-3-oxopropanoyl-CoA + CoA <=> (3aS,4S,5R,7aS)-5-Hydroxy-7a-methyl-1-oxooctahydro-1H-indene-4-carboxyl-CoA + Acetyl-CoA (R13479, EC 2.3.1.16). Catalysed by acetyl-CoA acyltransferase: D3M96_18325.
- 9-Carboxy-6-methyl-3,7-dioxononanoyl-CoA => Acetyl-CoA + 7-Carboxy-4-methyl-5-oxoheptanoyl-CoA. 9-Carboxy-6-methyl-3,7-dioxononanoyl-CoA + CoA <=> 7-Carboxy-4-methyl-5-oxoheptanoyl-CoA + Acetyl-CoA (R13483, EC 2.3.1.16). Catalysed by acetyl-CoA acyltransferase: D3M96_18325.
- 3,24-Dioxocholest-4-en-26-oyl-CoA => Propanoyl-CoA + 3-Oxochol-4-en-24-oyl-CoA. 3,24-Dioxocholest-4-en-26-oyl-CoA + CoA <=> 3-Oxochol-4-en-24-oyl-CoA + Propanoyl-CoA (R13467, EC 2.3.1.16). Catalysed by acetyl-CoA acyltransferase: D3M96_18325.
- 3,22-Dioxochol-4-en-24-oyl-CoA => Acetyl-CoA + 3-Oxopregnene-20-carboxyl-CoA. 3,22-Dioxochol-4-en-24-oyl-CoA + CoA <=> 3-Oxopregnene-20-carboxyl-CoA + Acetyl-CoA (R13471, EC 2.3.1.16). Catalysed by acetyl-CoA acyltransferase: D3M96_18325.

This pathway is Steroid degradation - Alcaligenes aquatilis.
KEGG pathway aaqu00984
Class: Metabolism > Xenobiotics biodegradation and metabolism
